Phyhd1
Organism: Mus musculus (translated from human by orthology)
Identifier: Q9DB26
Protein name: Phytanoyl-CoA dioxygenase domain-containing protein 1

Regulation collected from pathway and interaction resources:
- Atm (Serine-protein kinase ATM) acts on Phyhd1 [SPIKE; PMID 17525332]
- Ar (Androgen receptor) regulates transcription of Phyhd1 [HTRIdb; PMID 20610535]